Organism: Aphanothece sacrum FPU1. Proteins placed by automatic annotation (unreviewed entries).

Sub-pathway: D-ribose 5-phosphate from D-ribulose 5-phosphate (non-oxidative stage)
Step 1 of 1: ribose-5-phosphate isomerase (EC 5.3.1.6). Genes: rpiA (AsFPU1_3060, A0A401IK13)
  aldehydo-D-ribose 5-phosphate = D-ribulose 5-phosphate [RHEA:14657]

Sub-pathway: D-glyceraldehyde 3-phosphate and beta-D-fructose 6-phosphate from D-ribose 5-phosphate and D-xylulose 5-phosphate (non-oxidative stage)
Step 2 of 3: transaldolase (EC 2.2.1.2). Genes: tal (AsFPU1_1535, A0A401IFZ8)
  D-sedoheptulose 7-phosphate + D-glyceraldehyde 3-phosphate = D-erythrose 4-phosphate + beta-D-fructose 6-phosphate [RHEA:17053]

Sub-pathway: D-ribulose 5-phosphate from D-glucose 6-phosphate (oxidative stage)
Step 1 of 3: glucose-6-phosphate dehydrogenase (NADP(+)) (EC 1.1.1.49); glucose-6-phosphate dehydrogenase [NAD(P)(+)] (EC 1.1.1.363). Genes: zwf (AsFPU1_3810, A0A401IMA0)
  D-glucose 6-phosphate + NADP(+) = 6-phospho-D-glucono-1,5-lactone + NADPH + H(+) [RHEA:15841]
Step 2 of 3: 6-phosphogluconolactonase (EC 3.1.1.31). Genes: pgl (AsFPU1_2709, A0A401IJ33)
  6-phospho-D-glucono-1,5-lactone + H2O = 6-phospho-D-gluconate + H(+) [RHEA:12556]
Step 3 of 3: phosphogluconate dehydrogenase (NADP(+)-dependent, decarboxylating) (EC 1.1.1.44). Genes: AsFPU1_2902 (A0A401IJL4)
  6-phospho-D-gluconate + NADP(+) = D-ribulose 5-phosphate + CO2 + NADPH [RHEA:10116]

Pathway: pentose phosphate pathway (carbohydrate degradation) in Aphanothece sacrum FPU1.
